# Taurine and hypotaurine metabolism - Aeromonas schubertii
KEGG pathway asr00430
Organism: Aeromonas schubertii (Prokaryotes > Bacteria > other Gammaproteobacteria > Aeromonas)
Projected from a reference pathway through KEGG orthologs, so not all of it need apply to this organism.
Only part of this genome's gene assignments is listed here.
Class: Metabolism > Metabolism of other amino acids

Phosphate acetyltransferase-acetate kinase pathway, acetyl-CoA => acetate (module M00579, complete in this genome)
1) Acetyl-CoA <=> Acetyl phosphate. Acetyl-CoA + Orthophosphate <=> CoA + Acetyl phosphate (R00230, EC 2.3.1.8). Catalysed by phosphate acetyltransferase: pta (WL1483_287).
2) Acetyl phosphate <=> Acetate. ATP + Acetate <=> ADP + Acetyl phosphate (R00315, EC 2.7.2.1). Catalysed by acetate kinase: ackA (WL1483_2377), ackA (WL1483_3938).

Further reactions
* L-Cysteate => Taurine. L-Cysteate <=> Taurine + CO2 (R01682, EC 4.1.1.15). Catalysed by glutamate decarboxylase: WL1483_992.
* L-Glutamate => 2-Oxoglutarate. L-Glutamate + NAD+ + H2O <=> 2-Oxoglutarate + Ammonia + NADH + H+ (R00243, EC 1.4.1.2). Catalysed by glutamate dehydrogenase: gdhB (WL1483_17).
* Taurine => 5-L-Glutamyl-taurine. (5-L-Glutamyl)-peptide + Taurine <=> Peptide + 5-L-Glutamyl-taurine (R01687, EC 2.3.2.2). Catalysed by gamma-glutamyltranspeptidase / glutathione hydrolase: WL1483_2629.
* L-Alanine <=> Pyruvate. L-Alanine + NAD+ + H2O <=> Pyruvate + Ammonia + NADH + H+ (R00396, EC 1.4.1.1). Catalysed by alanine dehydrogenase: ald (WL1483_1987).
* 3-Sulfino-L-alanine => Hypotaurine. 3-Sulfino-L-alanine <=> Hypotaurine + CO2 (R02466, EC 4.1.1.15). Catalysed by glutamate decarboxylase: WL1483_992.

Modules complete in this genome
* Phosphate acetyltransferase-acetate kinase pathway, acetyl-CoA => acetate (M00579)
